Organism: Sciurus vulgaris. Proteins placed by automatic annotation (unreviewed entries).

Sub-pathway: L-ascorbate from UDP-alpha-D-glucuronate
Step 4 of 4: L-gulonolactone oxidase (EC 1.1.3.8). Genes: ENSSVLG00005002289.1 (A0A8D2AMH8)
  L-gulono-1,4-lactone + O2 = L-ascorbate + H2O2 + H(+) [RHEA:32363]

Pathway: L-ascorbate biosynthesis via UDP-alpha-D-glucuronate pathway (cofactor biosynthesis) in Sciurus vulgaris.
